# RNA processing > RNA modification > mRNA methylation

Organism: Solanum lycopersicum
Source: MapMan bin assignment (PLAZA 5.0)

RNA processing > RNA modification > mRNA methylation > adenosine N6-methylation (5):
- LOC101248975 (N6-adenosine-methyltransferase non-catalytic subunit MTB)
- LOC101256793 (N6-adenosine-methyltransferase MT-A70-like)
- LOC101258924 (protein virilizer homolog)
- LOC101261702 (FKBP12-interacting protein of 37 kDa)
- Solyc09g013120.4

RNA processing > RNA modification > mRNA methylation > N6-methyladenosine methylation reading (4):
LOC101245931, LOC101267743, LOC101253713, LOC101248578

RNA processing > RNA modification > mRNA methylation > N6-methyladenosine demethylation (5):
- LOC101253354 (RNA demethylase ALKBH9B-like)
- LOC101254040 (RNA demethylase ALKBH9B)
- LOC101258324 (RNA demethylase ALKBH9B)
- LOC101258968 (RNA demethylase ALKBH10B-like)
- LOC101267646 (RNA demethylase ALKBH10B)

RNA processing > RNA modification > mRNA methylation > N6-methylated AMP degradation (1):
LOC101256716

Identifier: 16.5.8
Parent bin: RNA processing > RNA modification
Child terms with annotated genes: RNA processing > RNA modification > mRNA methylation > adenosine N6-methylation (5); RNA processing > RNA modification > mRNA methylation > N6-methyladenosine methylation reading (4); RNA processing > RNA modification > mRNA methylation > N6-methyladenosine demethylation (5); RNA processing > RNA modification > mRNA methylation > N6-methylated AMP degradation (1)
